Organism: Arthrobacter yangruifuii. Proteins placed by automatic annotation (unreviewed entries).

Sub-pathway: 2-hydroxy-3-oxobutyl phosphate from D-ribulose 5-phosphate
Step 1 of 1: 3,4-dihydroxy-2-butanone-4-phosphate synthase (EC 4.1.99.12). Genes: ribB (GD627_09680, A0A5N6MH79)
  D-ribulose 5-phosphate = (2S)-2-hydroxy-3-oxobutyl phosphate + formate + H(+) [RHEA:18457]

Sub-pathway: 5-amino-6-(D-ribitylamino)uracil from GTP
Step 1 of 4: GTP cyclohydrolase II (EC 3.5.4.25). Genes: ribA (GD627_09675, A0A5N6MJY1)
  GTP + 4 H2O = 2,5-diamino-6-hydroxy-4-(5-phosphoribosylamino)-pyrimidine + formate + 2 phosphate + 3 H(+) [RHEA:23704]
Step 2 of 4: diaminohydroxyphosphoribosylaminopyrimidine deaminase (EC 3.5.4.26); 5-amino-6-(5-phosphoribosylamino)uracil reductase (EC 1.1.1.193). Genes: ribD (GD627_09690, A0A5N6MIZ7)
  2,5-diamino-6-hydroxy-4-(5-phosphoribosylamino)-pyrimidine + H2O + H(+) = 5-amino-6-(5-phospho-D-ribosylamino)uracil + NH4(+) [RHEA:21868]
  5-amino-6-(5-phospho-D-ribitylamino)uracil + NADP(+) = 5-amino-6-(5-phospho-D-ribosylamino)uracil + NADPH + H(+) [RHEA:17845]

Sub-pathway: riboflavin from 2-hydroxy-3-oxobutyl phosphate and 5-amino-6-(D-ribitylamino)uracil
Step 1 of 2: 6,7-dimethyl-8-ribityllumazine synthase (EC 2.5.1.78). Genes: ribH (GD627_09670, A0A5N6MHN0)
  (2S)-2-hydroxy-3-oxobutyl phosphate + 5-amino-6-(D-ribitylamino)uracil = 6,7-dimethyl-8-(1-D-ribityl)lumazine + phosphate + 2 H2O + H(+) [RHEA:26152]

Pathway: riboflavin biosynthesis (cofactor biosynthesis) in Arthrobacter yangruifuii.
